Sphingolipid metabolism - Panthera pardus (leopard)
KEGG pathway ppad00600
Organism: Panthera pardus (leopard) (Eukaryotes > Animals > Mammals > Carnivora)
Projected from a reference pathway through KEGG orthologs, so not all of it need apply to this organism.
Class: Metabolism > Lipid metabolism

[Sphingosine biosynthesis (module M00099, complete in this genome)]
(1) Palmitoyl-CoA => 3-Dehydrosphinganine. Palmitoyl-CoA + L-Serine <=> 3-Dehydrosphinganine + CoA + CO2 (R01281, EC 2.3.1.50). Catalysed by serine palmitoyltransferase: SPTLC1 (109275512), SPTLC2 (109253902), SPTLC3 (109274699).
(2) 3-Dehydrosphinganine => Sphinganine. Sphinganine + NADP+ <=> 3-Dehydrosphinganine + NADPH + H+ (R02978, EC 1.1.1.102). Catalysed by 3-dehydrosphinganine reductase: KDSR (109275583).
(3) Sphinganine => Dihydroceramide. Acyl-CoA + Sphinganine <=> CoA + Dihydroceramide (R06517, EC 2.3.1.291, 2.3.1.297, 2.3.1.298, 2.3.1.299). Catalysed by sphingoid base N-stearoyltransferase: CERS1 (109247644); sphingoid base N-palmitoyltransferase: CERS6 (109272468), CERS5 (109249101); very-long-chain ceramide synthase: CERS2 (109257029), CERS4 (109254210); very-long-chain ceramide synthase / ultra-long-chain ceramide synthase: CERS3 (109273347).
(4) Dihydroceramide => N-Acylsphingosine. Dihydroceramide + 2 Ferrocytochrome b5 + Oxygen + 2 H+ <=> N-Acylsphingosine + 2 Ferricytochrome b5 + 2 H2O (R06519, EC 1.14.19.17). Catalysed by sphingolipid 4-desaturase/C4-monooxygenase: DEGS2 (109274554), DEGS1 (109258915).
(5) N-Acylsphingosine => Sphingosine. N-Acylsphingosine + H2O <=> Fatty acid + Sphingosine (R01494, EC 3.5.1.23). Catalysed by alkaline ceramidase: ACER2 (109247057), ACER1 (109255982); acid ceramidase: ASAH1 (109277196); neutral ceramidase: ASAH2 (109255388).

[Lactosylceramide biosynthesis (module M00066, complete in this genome)]
(1) N-Acylsphingosine => Glucosylceramide. UDP-glucose + N-Acylsphingosine <=> UDP + Glucosylceramide (R01497, EC 2.4.1.80). Catalysed by ceramide glucosyltransferase: UGCG (109269973).
(2) Glucosylceramide => Lactosylceramide. Glucosylceramide + UDP-alpha-D-galactose <=> Lactosylceramide + UDP (R03354, EC 2.4.1.274). Catalysed by beta-1,4-galactosyltransferase 6: B4GALT6 (109276438); beta-1,4-galactosyltransferase 5: B4GALT5 (109272301).

[Sphingosine degradation (module M00100, complete in this genome)]
(1) Sphingosine => Sphingosine 1-phosphate. Sphingosine + ATP <=> Sphingosine 1-phosphate + ADP (R01926, EC 2.7.1.91). Catalysed by sphingosine kinase: SPHK2 (109253123), SPHK1 (109276896).
(2) Sphingosine 1-phosphate => Ethanolamine phosphate. Sphingosine 1-phosphate <=> Ethanolamine phosphate + Hexadecenal (R06516, EC 4.1.2.27). Catalysed by sphinganine-1-phosphate aldolase: SGPL1 (109264372).

[Sulfoglycolipids biosynthesis, ceramide/1-alkyl-2-acylglycerol => sulfatide/seminolipid (module M00067, complete in this genome)]
(1) N-Acylsphingosine => Galactosylceramide. UDP-alpha-D-galactose + N-Acylsphingosine <=> UDP + Galactosylceramide (R01500, EC 2.4.1.47). Catalysed by ceramide galactosyltransferase: UGT8 (109248503).
(2) Galactosylceramide => Sulfatide. 3'-Phosphoadenylyl sulfate + Galactosylceramide <=> Adenosine 3',5'-bisphosphate + Sulfatide (R04017, EC 2.8.2.11). Catalysed by galactosylceramide sulfotransferase: GAL3ST1 (109253593).
(3) New starting compound: 1-Alkyl-2-acylglycerol => Galactosyl-1-alkyl-2-acylglycerol. 1-Alkyl-2-acylglycerol + UDP-alpha-D-galactose <=> Galactosyl-1-alkyl-2-acylglycerol + UDP (R10804, EC 2.4.1.47). Catalysed by ceramide galactosyltransferase: UGT8.
(4) Galactosyl-1-alkyl-2-acylglycerol => Seminolipid. 3'-Phosphoadenylyl sulfate + Galactosyl-1-alkyl-2-acylglycerol <=> Adenosine 3',5'-bisphosphate + Seminolipid (R10805, EC 2.8.2.11). Catalysed by galactosylceramide sulfotransferase: GAL3ST1.

[Further reactions]
* Dihydroceramide => Sphinganine. Dihydroceramide + H2O <=> Fatty acid + Sphinganine (R06518, EC 3.5.1.23). Catalysed by dihydroceramidase: ACER3 (109267240); acid ceramidase: ASAH1; neutral ceramidase: ASAH2.
* Sphinganine => Sphinganine 1-phosphate. ATP + Sphinganine <=> ADP + Sphinganine 1-phosphate (R02976, EC 2.7.1.91). Catalysed by sphingosine kinase: SPHK2, SPHK1.
* Sphinganine 1-phosphate => Ethanolamine phosphate. Sphinganine 1-phosphate <=> Ethanolamine phosphate + Hexadecanal (R02464, EC 4.1.2.27). Catalysed by sphinganine-1-phosphate aldolase: SGPL1.
* Sphinganine 1-phosphate => Sphinganine. Sphinganine 1-phosphate + H2O <=> Sphinganine + Orthophosphate (R06520, EC 3.1.3.4). Catalysed by phospholipid phosphatase: PLPP3 (109266799), PLPP2 (109257719), PLPP1 (109246335); sphingosine-1-phosphate phosphatase 1: SGPP1 (109268345); sphingosine-1-phosphate phosphotase 2: SGPP2 (109264996).
* Phytoceramide => Phytosphingosine. Phytoceramide + H2O <=> Fatty acid + Phytosphingosine (R06528, EC 3.5.1.23). Catalysed by acid ceramidase: ASAH1; neutral ceramidase: ASAH2.
* N-Acylsphingosine => Ceramide 1-phosphate. ATP + N-Acylsphingosine <=> ADP + Ceramide 1-phosphate (R01495, EC 2.7.1.138). Catalysed by ceramide kinase: CERK (109265253).
* Ceramide 1-phosphate => N-Acylsphingosine. Ceramide 1-phosphate + H2O <=> N-Acylsphingosine + Orthophosphate (R06522, EC 3.1.3.4). Catalysed by phospholipid phosphatase: PLPP3, PLPP2, PLPP1; sphingosine-1-phosphate phosphatase 1: SGPP1; sphingosine-1-phosphate phosphotase 2: SGPP2.
* Galactosylceramide => N-Acylsphingosine. Galactosylceramide + H2O <=> D-Galactose + N-Acylsphingosine (R03617, EC 3.2.1.46). Catalysed by galactosylceramidase: GALC (109274421).
* Sphingomyelin => N-Acylsphingosine. Sphingomyelin + H2O <=> N-Acylsphingosine + Choline phosphate (R02541, EC 3.1.4.12). Catalysed by sphingomyelin phosphodiesterase: SMPD1 (109271061); sphingomyelin phosphodiesterase 2: SMPD2 (109263521); sphingomyelin phosphodiesterase 3: SMPD3 (109270723); sphingomyelin phosphodiesterase 4: SMPD4 (109258618); ectonucleotide pyrophosphatase/phosphodiesterase family member 7: ENPP7 (109276822), 109278290.
* N-Acylsphingosine <=> Sphingomyelin. N-Acylsphingosine + Phosphatidylcholine <=> Sphingomyelin + 1,2-Diacyl-sn-glycerol (R08969, EC 2.7.8.27). Catalysed by sphingomyelin synthase / ceramide phosphoethanolamine synthase / phosphatidylethanolamine phospholipase C: SGMS2 (109247772), SGMS1 (109255389).
* N-Acylsphingosine => Ceramide phosphoethanolamine. Phosphatidylethanolamine + N-Acylsphingosine <=> Ceramide phosphoethanolamine + 1,2-Diacyl-sn-glycerol (R13541, EC 2.7.8.48). Catalysed by sphingomyelin synthase / ceramide phosphoethanolamine synthase / phosphatidylethanolamine phospholipase C: SGMS2, SGMS1.
* Digalactosylceramide => Galactosylceramide. Digalactosylceramide + H2O <=> Galactosylceramide + D-Galactose (R04019, EC 3.2.1.22). Catalysed by alpha-galactosidase: GLA (109258839).
* Sulfatide => Galactosylceramide. Sulfatide + H2O <=> Galactosylceramide + Sulfate (R04856, EC 3.1.6.8). Catalysed by arylsulfatase A: ARSA (109265790).
* Digalactosylceramide => Digalactosylceramide sulfate. 3'-Phosphoadenylyl sulfate + Digalactosylceramide <=> Adenosine 3',5'-bisphosphate + Digalactosylceramide sulfate (R05105, EC 2.8.2.11). Catalysed by galactosylceramide sulfotransferase: GAL3ST1.
* Sphingosine => N-Acylsphingosine. Acyl-CoA + Sphingosine <=> CoA + N-Acylsphingosine (R01496, EC 2.3.1.291, 2.3.1.297, 2.3.1.298, 2.3.1.299). Catalysed by sphingoid base N-stearoyltransferase: CERS1; sphingoid base N-palmitoyltransferase: CERS6, CERS5; very-long-chain ceramide synthase: CERS2, CERS4; very-long-chain ceramide synthase / ultra-long-chain ceramide synthase: CERS3.
* Sphingosine => Psychosine. UDP-alpha-D-galactose + Sphingosine <=> UDP + Psychosine (R01928, EC 2.4.1.47). Catalysed by ceramide galactosyltransferase: UGT8.
* Psychosine => Sphingosine. Psychosine + H2O <=> D-Galactose + Sphingosine (R13179, EC 3.2.1.46). Catalysed by galactosylceramidase: GALC.
* Glucosylceramide => N-Acylsphingosine. Glucosylceramide + H2O <=> D-Glucose + N-Acylsphingosine (R01498, EC 3.2.1.45). Catalysed by glucosylceramidase: GBA1 (109256251); non-lysosomal glucosylceramidase: GBA2 (109270162).
* Lactosylceramide => Glucosylceramide. Lactosylceramide + H2O <=> Glucosylceramide + D-Galactose (R03355, EC 3.2.1.23). Catalysed by beta-galactosidase: GLB1 (109248704).
* Lactosylceramide => Lactosylceramide sulfate. 3'-Phosphoadenylyl sulfate + Lactosylceramide <=> Adenosine 3',5'-bisphosphate + Lactosylceramide sulfate (R12960, EC 2.8.2.11). Catalysed by galactosylceramide sulfotransferase: GAL3ST1.
* Lactosylceramide sulfate => Lactosylceramide. Lactosylceramide sulfate + H2O <=> Lactosylceramide + Sulfate (R12961, EC 3.1.6.8). Catalysed by arylsulfatase A: ARSA.
* Lactosylceramide sulfate => Gangliotriaosylceramide-II3 sulfate. UDP-N-acetyl-D-galactosamine + Lactosylceramide sulfate <=> UDP + Gangliotriaosylceramide-II3 sulfate (R12962, EC 2.4.1.92). Catalysed by (N-Acetylneuraminyl)-galactosylglucosylceramide N-acetylgalactosaminyltransferase: B4GALNT1 (109270387).
* Gangliotriaosylceramide-II3 sulfate => Lactosylceramide sulfate. Gangliotriaosylceramide-II3 sulfate + H2O <=> Lactosylceramide sulfate + N-Acetyl-D-galactosamine (R12963, EC 3.2.1.52). Catalysed by hexosaminidase: HEXB (109275001), HEXA (109262730).
* Sphingosine 1-phosphate => Sphingosine. Sphingosine 1-phosphate + H2O <=> Sphingosine + Orthophosphate (R06521, EC 3.1.3.4). Catalysed by phospholipid phosphatase: PLPP3, PLPP2, PLPP1; sphingosine-1-phosphate phosphatase 1: SGPP1; sphingosine-1-phosphate phosphotase 2: SGPP2.
* GM4 => Galactosylceramide. Galactosylceramide + N-Acetylneuraminate <=> GM4 + H2O (R04018, EC 3.2.1.18). Catalysed by sialidase-1: NEU1 (109260509); sialidase-2/3/4: NEU3 (109267196), NEU4 (109264710), NEU2 (109264889).
* Globoside => alpha-D-Galactosyl-(1->4)-beta-D-galactosyl-(1->4)-beta-D-glucosyl-(1<->1)-ceramide. alpha-D-Galactosyl-(1->4)-beta-D-galactosyl-(1->4)-beta-D-glucosyl-(1<->1)-ceramide + N-Acetyl-D-galactosamine <=> Globoside + H2O (R04184, EC 3.2.1.52). Catalysed by hexosaminidase: HEXB, HEXA.
* alpha-D-Galactosyl-(1->4)-beta-D-galactosyl-(1->4)-beta-D-glucosyl-(1<->1)-ceramide => Lactosylceramide. alpha-D-Galactosyl-(1->4)-beta-D-galactosyl-(1->4)-beta-D-glucosyl-(1<->1)-ceramide + H2O <=> D-Galactose + Lactosylceramide (R03618, EC 3.2.1.22). Catalysed by alpha-galactosidase: GLA.
* D-Galactosyl-N-acetyl-D-galactosaminyl-(N-acetylneuraminyl)-D-galactosyl-D-glucosylceramide => N-Acetyl-D-galactosaminyl-(N-acetylneuraminyl)-D-galactosyl-D-glucosylceramide. D-Galactosyl-N-acetyl-D-galactosaminyl-(N-acetylneuraminyl)-D-galactosyl-D-glucosylceramide + H2O <=> N-Acetyl-D-galactosaminyl-(N-acetylneuraminyl)-D-galactosyl-D-glucosylceramide + D-Galactose (R04633, EC 3.2.1.23). Catalysed by beta-galactosidase: GLB1.
* N-Acetyl-D-galactosaminyl-(N-acetylneuraminyl)-D-galactosyl-D-glucosylceramide => GM3. N-Acetyl-D-galactosaminyl-(N-acetylneuraminyl)-D-galactosyl-D-glucosylceramide + H2O <=> GM3 + N-Acetyl-D-galactosamine (R04586, EC 3.2.1.52). Catalysed by hexosaminidase: HEXB, HEXA.
* GM3 => Lactosylceramide. Lactosylceramide + N-Acetylneuraminate <=> GM3 + H2O (R03491, EC 3.2.1.18). Catalysed by sialidase-1: NEU1; sialidase-2/3/4: NEU3, NEU4, NEU2.
* GA1 => GA2. GA1 + H2O <=> GA2 + D-Galactose (R05112, EC 3.2.1.23). Catalysed by beta-galactosidase: GLB1.
* GA2 => Lactosylceramide. GA2 + H2O <=> Lactosylceramide + N-Acetyl-D-galactosamine (R03492, EC 3.2.1.52). Catalysed by hexosaminidase: HEXB, HEXA.
* D-Glucosylsphingosine => Sphingosine. D-Glucosylsphingosine + H2O <=> D-Glucose + Sphingosine (R13178, EC 3.2.1.45). Catalysed by glucosylceramidase: GBA1; non-lysosomal glucosylceramidase: GBA2.

[Other genes on the map]
* GM2A (109275980): ganglioside GM2 activator [K12383]
* PSAP (109264383): prosaposin isoform X1 [K12382]

[Compounds on the reference map, across all species]
L-Serine; Palmitoyl-CoA; N-Acylsphingosine; Sphingosine; Ethanolamine phosphate; Sphingomyelin; Sphinganine; Sphinganine 1-phosphate; Glucosylceramide; Lactosylceramide; Psychosine; Galactosylceramide; 3-Dehydrosphinganine; Ceramide 1-phosphate; D-Glucosylsphingosine; Globoside; Lactosylceramide sulfate; Sphingosyl-phosphocholine; GM3; alpha-D-Galactosyl-(1->4)-beta-D-galactosyl-(1->4)-beta-D-glucosyl-(1<->1)-ceramide; N-Acetyl-D-galactosaminyl-(N-acetylneuraminyl)-D-galactosyl-D-glucosylceramide; D-Galactosyl-N-acetyl-D-galactosaminyl-(N-acetylneuraminyl)-D-galactosyl-D-glucosylceramide; Ceramide 2-aminoethylphosphonate; Ceramide phosphoethanolamine; Sphingosine 1-phosphate; Sulfatide; Digalactosylceramide; Digalactosylceramide sulfate; GM4; GA2; GA1; Dihydroceramide; Phytosphingosine; Phytoceramide; Gangliotriaosylceramide-II3 sulfate

[Modules complete in this genome]
* Lactosylceramide biosynthesis (M00066)
* Sphingosine biosynthesis (M00099)
* Sphingosine degradation (M00100)
* Sulfoglycolipids biosynthesis, ceramide/1-alkyl-2-acylglycerol => sulfatide/seminolipid (M00067)
* Ceramide biosynthesis (M00094)

[Related pathways]
* Glycine, serine and threonine metabolism; Glycosphingolipid biosynthesis - lacto and neolacto series; Glycosphingolipid biosynthesis - globo and isoglobo series; Glycosphingolipid biosynthesis - ganglio series
